Organism: Terrabacter aerolatus. Proteins placed by automatic annotation (unreviewed entries).

Sub-pathway: FMN from riboflavin (ATP route)
Step 1 of 1: riboflavin kinase (EC 2.7.1.26); FAD synthase (EC 2.7.7.2). Genes: TAE01_25390 (A0A512D2N5)
  riboflavin + ATP = FMN + ADP + H(+) [RHEA:14357]
  FMN + ATP + H(+) = FAD + diphosphate [RHEA:17237]

Pathway: FMN biosynthesis (cofactor biosynthesis) in Terrabacter aerolatus.
